Pathway: ABC transporters - Streptomyces cyanogenus
KEGG pathway scyg02010
Organism: Streptomyces cyanogenus (Prokaryotes > Bacteria > Actinomycetota > Streptomyces)
Derived from the reference map by orthology, which does not show that the pathway is active here.
Class: Environmental Information Processing > Membrane transport

[Interactions and regulation (reference wiring, genes placed by orthology)]
- Orthophosphate is linked to the complex of pstB + pstA + pstC + pstS3 (relation type not given).
- Teichoic acid is linked to the complex of tagH1/tagH2 + tagG1/tagG2 (relation type not given).
- Alkanesulfonate is linked to the complex of ssuB1 group (ssuB1, ssuB2, ssuB3, tauB, cmpD, ssuB4) + ssuC3 group (ssuC3, ssuC4, cmpB1, ssuC5, cmpB2) + ssuA1 group (ssuA1, ssuA2, ssuA3, ssuA4, S1361_28935 [ssuA]) (relation type not given).
- Oleandomycin is linked to the complex of drrA6 + drrB3 (relation type not given).
- Spermidine/Putrescine is linked to the complex of potA3 + potH + ydcV1 + potF1/potF2 (relation type not given).
- Thiamine is linked to the complex of potA2 + cysW + thiB (relation type not given).
- Molybdate is linked to the complex of potA1 + modB + modA (relation type not given).
- L-Glutamate is linked to the complex of glnQ6 + gltK + glnM3 + glnH5/peb1A (relation type not given).
- Maltose/Maltodextrin is linked to sugC (relation type not given).
- Betaine/Choline/L-Proline is linked to the complex of opuAA + opuAB + gbuC (relation type not given).
- Betaine/Choline/L-Proline is linked to the complex of opuCA2/opuCA3 + opuCB1 group (opuCB1, opuCB2, opuBB1, opuBB2) + osmF/opuBC (relation type not given).
- Galactose oligosaccharide/Cyclomaltodextrin/Maltodextrin is linked to the complex of sugC + sugB3 + ycjO2 + malX1 (relation type not given).
- L-Valine/L-Leucine/L-Isoleucine is linked to the complex of livF1/livF2 + lptB/metN2 + S1361_04460 [livM]/S1361_11040 [livM] + livH1/livH2 + S1361_04455 [livK]/S1361_11030 [livK]/S1361_17785 [livK] (relation type not given).
- Melibiose/Raffinose/Isomaltotriose is linked to the complex of sugC + araQ2 + lacF2 + msmE1 (relation type not given).
- Mannitol/D-Sorbitol is linked to the complex of sugC + sugB2 + ycjO1 + S1361_10380 [smoE] (relation type not given).
- D-Methionine is linked to the complex of metN1 + metP + S1361_08565 [metQ] (relation type not given).
- Sucrose/Maltose/alpha,alpha-Trehalose is linked to the complex of msmE2/msmE4/S1361_30935 [aglE] + sugC + araQ3/sugB4 + lacF3/ycjO3 (relation type not given).
- Oligopeptide is linked to the complex of oppF3 + oppD4_2 + gsiD2 + dppB2 + oppA (relation type not given).
- alpha,alpha-Trehalose/Maltose is linked to the complex of sugB1 + sugA1 + S1361_06065 [thuE]/S1361_10645 [thuE] (relation type not given).
- N-Acetyl-D-glucosamine is linked to the complex of sugB7 + lacF6 + S1361_30085 [ngcE] (relation type not given).
- Cellobiose is linked to the complex of sugC + lacG1 + lacF5 + araN (relation type not given).
- Chitobiose is linked to the complex of ycjP3 + lacF8 + ugpB2 (relation type not given).
- alpha-1,5-L-Arabinobiose/alpha-1,5-L-Arabinotriose/alpha-1,5-L-Arabinotetraose is linked to sugC (relation type not given).
- Chitobiose is linked to the complex of sugB6 + ycjO4 + malX2/msmE5 + sugC (relation type not given).
- Phospholipid is linked to the complex of S1361_31070 [mlaF] + mlaE1/mlaE2 + S1361_31030 [mlaD] group (S1361_31030 [mlaD], S1361_31035 [mlaD], S1361_31040 [mlaD], S1361_31045 [mlaD], S1361_31050 [mlaD], S1361_31055 [mlaD]) (relation type not given).
- Coelichelin/Fe-enterobactin is linked to the complex of S1361_15215 [desE] + fepD + yusV + fepG (relation type not given).
- D-Glucose/D-Mannose is linked to sugC (relation type not given).
- Adenosine/Inosine/Uridine is linked to the complex of tmpC + S1361_24430 [nupC] + mglA1 + S1361_24425 [nupB] (relation type not given).
- Zinc cation is linked to the complex of znuC1 + znuB + znuA (relation type not given).
- D-Xylose is linked to the complex of xylG1/xylG3 + xylH1/xylH3 + xylF1 group (xylF1, xylF2, xylF4, xylF5) (relation type not given).
- Cobalt ion is linked to the complex of ecfT2 + nikMN + ecfA3 (relation type not given).
- Nickel is linked to the complex of ecfT2 + nikMN + ecfA3 (relation type not given).
- Biotin is linked to bioY2 (relation type not given).
- Biotin is linked to the complex of ecfT1 + bioY2 (relation type not given).

[Genes]
- ssuA1 (S1361_12610): Putative aliphatic sulfonates-binding protein precursor [K15553]
- ssuA2 (S1361_14450): Putative aliphatic sulfonates-binding protein precursor [K15553]
- ssuA3 (S1361_23010): Putative aliphatic sulfonates-binding protein precursor [K15553]
- S1361_28935: NMT1/THI5 like protein [K15553]
- ssuA4 (S1361_30615): Putative aliphatic sulfonates-binding protein precursor [K15553]
- ssuC3 (S1361_12620): Putative aliphatic sulfonates transport permease protein SsuC [K15554]
- ssuC4 (S1361_14455): Putative aliphatic sulfonates transport permease protein SsuC [K15554]
- cmpB1 (S1361_23005): Bicarbonate transport system permease protein CmpB [K15554]
- ssuC5 (S1361_28930): Putative aliphatic sulfonates transport permease protein SsuC [K15554]
- cmpB2 (S1361_30605): Bicarbonate transport system permease protein CmpB [K15554]
- ssuB1 (S1361_05845): Aliphatic sulfonates import ATP-binding protein SsuB [K15555; EC 7.6.2.14]
- ssuB2 (S1361_12615): Aliphatic sulfonates import ATP-binding protein SsuB [K15555; EC 7.6.2.14]
- ssuB3 (S1361_14460): Aliphatic sulfonates import ATP-binding protein SsuB [K15555; EC 7.6.2.14]
- tauB (S1361_23000): Taurine import ATP-binding protein TauB [K15555; EC 7.6.2.14]
- cmpD (S1361_28925): Bicarbonate transport ATP-binding protein CmpD [K15555; EC 7.6.2.14]
- ssuB4 (S1361_30610): Aliphatic sulfonates import ATP-binding protein SsuB [K15555; EC 7.6.2.14]
- modA (S1361_07560): Molybdate-binding periplasmic protein precursor [K02020]
- modB (S1361_07565): Molybdenum transport system permease protein ModB [K02018]
- potA1 (S1361_07570): Spermidine/putrescine import ATP-binding protein PotA [K02017; EC 7.3.2.5]
- thiB (S1361_28015): Thiamine-binding periplasmic protein precursor [K02064]
- cysW (S1361_28020): Sulfate transport system permease protein CysW [K02063]
- potA2 (S1361_28025): Spermidine/putrescine import ATP-binding protein PotA [K02062; EC 7.6.2.15]
- potF1 (S1361_28070): Putrescine-binding periplasmic protein precursor [K11069]
- potF2 (S1361_28145): Putrescine-binding periplasmic protein precursor [K11069]
- ydcV1 (S1361_28160): Inner membrane ABC transporter permease protein YdcV [K11070]
- potH (S1361_28155): Putrescine transport system permease protein PotH [K11071]
- potA3 (S1361_28150): Spermidine/putrescine import ATP-binding protein PotA [K11072; EC 7.6.2.11]
- gbuC (S1361_24105): Glycine betaine/carnitine transport binding protein GbuC precursor [K02002]
- opuAB (S1361_24100): Glycine betaine transport system permease protein OpuAB [K02001]
- opuAA (S1361_24095): Glycine betaine transport ATP-binding protein OpuAA [K02000; EC 7.6.2.9]
- osmF (S1361_30355): Putative osmoprotectant uptake system substrate-binding protein OsmF precursor [K05845]
- opuBC (S1361_34990): Choline-binding protein precursor [K05845]
- opuCB1 (S1361_30325): Carnitine transport permease protein OpuCB [K05846]
- opuCB2 (S1361_30330): Carnitine transport permease protein OpuCB [K05846]
- opuBB1 (S1361_34980): Choline transport system permease protein OpuBB [K05846]
- opuBB2 (S1361_34985): Choline transport system permease protein OpuBB [K05846]
- opuCA2 (S1361_30320): Carnitine transport ATP-binding protein OpuCA [K05847; EC 7.6.2.9]
- opuCA3 (S1361_34995): Glycine betaine/carnitine/choline transport ATP-binding protein OpuCA [K05847; EC 7.6.2.9]
- sugC (S1361_18360): Trehalose import ATP-binding protein SugC [K10112; EC 7.5.2.-]
- malX1 (S1361_12250): Maltose/maltodextrin-binding protein precursor [K15770]
- ycjO2 (S1361_12245): Inner membrane ABC transporter permease protein YcjO [K15771]
- sugB3 (S1361_12240): Trehalose transport system permease protein SugB [K15772]
- msmE1 (S1361_07535): Multiple sugar-binding protein precursor [K10117]
- lacF2 (S1361_07530): Lactose transport system permease protein LacF [K10118]
- araQ2 (S1361_07525): L-arabinose transport system permease protein AraQ [K10119]
- S1361_10380: putative ABC transporter-binding protein precursor [K10227]
- ycjO1 (S1361_10385): Inner membrane ABC transporter permease protein YcjO [K10228]
- sugB2 (S1361_10390): Trehalose transport system permease protein SugB [K10229]
- msmE2 (S1361_10635): Multiple sugar-binding protein precursor [K10232]
- msmE4 (S1361_16050): Multiple sugar-binding protein precursor [K10232]
- S1361_30935: Bacterial extracellular solute-binding protein [K10232]
- lacF3 (S1361_10630): Lactose transport system permease protein LacF [K10233]
- ycjO3 (S1361_16055): Inner membrane ABC transporter permease protein YcjO [K10233]
- araQ3 (S1361_10625): L-arabinose transport system permease protein AraQ [K10234]
- sugB4 (S1361_16060): Trehalose transport system permease protein SugB [K10234]
- S1361_06065: putative ABC transporter-binding protein precursor [K10236]
- S1361_10645: putative ABC transporter-binding protein precursor [K10236]
- sugA1 (S1361_06060): Trehalose transport system permease protein SugA [K10237]
- sugB1 (S1361_06055): Trehalose transport system permease protein SugB [K10238]
- S1361_30085: maltose ABC transporter periplasmic protein [K10200]
- lacF6 (S1361_30090): Lactose transport system permease protein LacF [K10201]
- sugB7 (S1361_30095): Trehalose transport system permease protein SugB [K10202]
- araN (S1361_15305): putative arabinose-binding protein precursor [K10240]
- lacF5 (S1361_15310): Lactose transport system permease protein LacF [K10241]
- lacG1 (S1361_15315): Lactose transport system permease protein LacG [K10242]
- malX2 (S1361_29715): Maltose/maltodextrin-binding protein precursor [K17329]
- msmE5 (S1361_34715): Multiple sugar-binding protein precursor [K17329]
- ycjO4 (S1361_29720): Inner membrane ABC transporter permease protein YcjO [K17330]
- sugB6 (S1361_29725): Trehalose transport system permease protein SugB [K17331]
- ugpB2 (S1361_34490): sn-glycerol-3-phosphate-binding periplasmic protein UgpB precursor [K17244]
- lacF8 (S1361_34495): Lactose transport system permease protein LacF [K17245]
- ycjP3 (S1361_34500): Inner membrane ABC transporter permease protein YcjP [K17246]
- sbpA (S1361_13325): Multiple sugar-binding periplasmic protein SbpA precursor [K10546]
- xylH2 (S1361_13335): Xylose transport system permease protein XylH [K10547]
- xylG2 (S1361_13330): Xylose import ATP-binding protein XylG [K10548; EC 7.5.2.-]
- S1361_31030: mce related protein [K02067]
- S1361_31035: mce related protein [K02067]
- S1361_31040: mce related protein [K02067]
- S1361_31045: mce related protein [K02067]
- S1361_31050: mce related protein [K02067]
- S1361_31055: mce related protein [K02067]
- mlaE1 (S1361_31060): putative phospholipid ABC transporter permease protein MlaE [K02066]
- mlaE2 (S1361_31065): putative phospholipid ABC transporter permease protein MlaE [K02066]
- S1361_31070: putative ABC transporter ATP-binding protein [K02065]
- tmpC (S1361_24415): Membrane lipoprotein TmpC precursor [K07335]
- S1361_24425: ribose ABC transporter permease protein [K23535]
- S1361_24430: Branched-chain amino acid transport system / permease component [K23536]
- mglA1 (S1361_24420): Galactose/methyl galactoside import ATP-binding protein MglA [K23537]
- xylF1 (S1361_04370): D-xylose-binding periplasmic protein precursor [K10543]
- xylF2 (S1361_04380): D-xylose-binding periplasmic protein precursor [K10543]
- xylF4 (S1361_21250): D-xylose-binding periplasmic protein precursor [K10543]
- xylF5 (S1361_30105): D-xylose-binding periplasmic protein precursor [K10543]
- xylH1 (S1361_04390): Xylose transport system permease protein XylH [K10544]
- xylH3 (S1361_30115): Xylose transport system permease protein XylH [K10544]
- xylG1 (S1361_04385): Xylose import ATP-binding protein XylG [K10545; EC 7.5.2.10]
- xylG3 (S1361_30110): Xylose import ATP-binding protein XylG [K10545; EC 7.5.2.10]
- pstS3 (S1361_18865): Phosphate-binding protein PstS 3 precursor [K02040]
- pstC (S1361_18860): Phosphate transport system permease protein PstC [K02037]
- pstA (S1361_18855): Phosphate transport system permease protein PstA [K02038]
- pstB (S1361_18850): Phosphate import ATP-binding protein PstB [K02036; EC 7.3.2.1]
- glnH5 (S1361_28630): ABC transporter glutamine-binding protein GlnH precursor [K10005]
- peb1A (S1361_37450): Major cell-binding factor precursor [K10005]
- glnM3 (S1361_28625): putative glutamine ABC transporter permease protein GlnM [K10006]
- gltK (S1361_28620): Glutamate/aspartate transport system permease protein GltK [K10007]
- glnQ6 (S1361_28635): Glutamine transport ATP-binding protein GlnQ [K10008; EC 7.4.2.1]
- S1361_04455: hypothetical protein [K01999]
- S1361_11030: Leu/Ile/Val-binding protein [K01999]
- S1361_17785: hypothetical protein [K01999]
- livH1 (S1361_04465): High-affinity branched-chain amino acid transport system permease protein LivH [K01997]
- livH2 (S1361_11035): High-affinity branched-chain amino acid transport system permease protein LivH [K01997]
- S1361_04460: leucine/isoleucine/valine transporter permease subunit [K01998]
- S1361_11040: leucine/isoleucine/valine transporter permease subunit [K01998]
- lptB (S1361_04475): Lipopolysaccharide export system ATP-binding protein LptB [K01995]
- metN2 (S1361_11045): Methionine import ATP-binding protein MetN 2 [K01995]
- livF1 (S1361_04470): High-affinity branched-chain amino acid transport ATP-binding protein LivF [K01996]
- livF2 (S1361_11050): High-affinity branched-chain amino acid transport ATP-binding protein LivF [K01996]
- S1361_08565: Membrane lipoprotein TpN32 precursor [K02073]
- metP (S1361_08570): Methionine import system permease protein MetP [K02072]
- metN1 (S1361_08575): Methionine import ATP-binding protein MetN [K02071]
- oppA (S1361_25320): Oligopeptide-binding protein OppA precursor [K15580]
- dppB2 (S1361_25325): Dipeptide transport system permease protein DppB [K15581]
- gsiD2 (S1361_25330): Glutathione transport system permease protein GsiD [K15582]
- oppD4_2 (S1361_25335): Oligopeptide transport ATP-binding protein OppD [K15583]
- oppF3 (S1361_25340): Oligopeptide transport ATP-binding protein OppF [K10823]
- S1361_15215: Periplasmic binding protein [K25287]
- fepD (S1361_09840): Ferric enterobactin transport system permease protein FepD [K23186]
- fepG (S1361_09835): Ferric enterobactin transport system permease protein FepG [K23187]
- yusV (S1361_09830): putative siderophore transport system ATP-binding protein YusV [K23188; EC 7.2.2.17, 7.2.2.-]
- znuA (S1361_13740): High-affinity zinc uptake system binding-protein ZnuA precursor [K09815]
- znuB (S1361_13750): High-affinity zinc uptake system membrane protein ZnuB [K09816]
- znuC1 (S1361_13745): High-affinity zinc uptake system ATP-binding protein ZnuC [K09817; EC 7.2.2.20]
- nikMN (S1361_16970): Fused nickel transport protein NikMN [K02007]
- ecfT2 (S1361_16975): Energy-coupling factor transporter transmembrane protein EcfT [K02008]
- ecfA3 (S1361_16980): Energy-coupling factor transporter ATP-binding protein EcfA3 [K02006]
- bioY2 (S1361_14440): Biotin transporter BioY2 [K03523]
- ecfT1 (S1361_12935): Energy-coupling factor transporter transmembrane protein EcfT [K16785]
- tagG1 (S1361_16115): Teichoic acid translocation permease protein TagG [K09692]
- tagG2 (S1361_33260): Teichoic acid translocation permease protein TagG [K09692]
- tagH1 (S1361_16120): Teichoic acids export ATP-binding protein TagH [K09693; EC 7.5.2.4]
- tagH2 (S1361_33265): Teichoic acids export ATP-binding protein TagH [K09693; EC 7.5.2.4]
- drrB3 (S1361_12400): Daunorubicin/doxorubicin resistance ABC transporter permease protein DrrB [K18233]
- drrA6 (S1361_12395): Daunorubicin/doxorubicin resistance ATP-binding protein DrrA [K18232]
- ftsX (S1361_16010): Cell division protein FtsX [K09811]
- ftsE (S1361_16015): Cell division ATP-binding protein FtsE [K09812]
- S1361_13530: Putative multidrug export ATP-binding/permease protein [K18887]
- S1361_34265: Putative multidrug export ATP-binding/permease protein [K18887]
- S1361_13535: putative ABC transporter ATP-binding protein [K18888]
- S1361_34260: putative ABC transporter ATP-binding protein [K18888]
- cydD (S1361_19800): ATP-binding/permease protein CydD [K16014]
